Organism: Kerstersia gyiorum SWMUKG01, genome GCF_004551665.1 (Betaproteobacteria); 3 of 4 orthologous groups of one pathway present.

- FhaC, Two-partner (type Vb) secretion system  protein, HlyB/FhaC/ShlB/HecB family (COG2831): EHF36_RS03995 (WP_240733289.1, 540 aa), EHF36_RS07440 (WP_134838358.1, 598 aa)
- TamB, Autotransporter translocation and assembly protein TamB (COG2911): EHF36_RS14615 (WP_134838829.1, 1159 aa)
- Hia, Type Vc autotransporter adhesin, Ata/Hia family (COG5295): EHF36_RS10520 (WP_134838579.1, 3073 aa)
Not found in this genome: EstA (COG5571)

Pathway or system: Type V secretion system.
